MapMan bin: Solute transport > carrier-mediated transport > VIT family > metal cation transporter (VIT)
Species: Anthoceros agrestis
Database: MapMan bin assignment (PLAZA 5.0)
Identifier: 24.2.12.1
Parent bin: Solute transport > carrier-mediated transport > VIT family

Genes assigned to this bin (2):
- AagrBONN_evm.TU.Sc2ySwM_228.2367
- AagrBONN_evm.TU.Sc2ySwM_344.4715
